EMBL GEMs Millisia brevis NBRC 105863: Transport
Organism: Millisia brevis NBRC 105863
95 reactions and 97 genes.
The model file names no subsystems; reactions are grouped by the subsystem or pathway that their identifiers have in BiGG, VMH, KEGG or MetaCyc, so a group may be only a fragment of its pathway.

1. 2 Phosphoglycolate transport inout via proton symport
   H+ [extracellular space] + 2-Phosphoglycolate [extracellular space] <-> 2-Phosphoglycolate [cytosol] + H+ [cytosol]

2. L arabinitol transport via passive diffusion
   L Arabinitol [extracellular space] <-> L Arabinitol [cytosol]

3. ACYSBMNt
   Acetyl-cystine-bimane [cytosol] <-> Acetyl-cystine-bimane [extracellular space]

4. Adenosine transport in via proton symport
   Adenosine [extracellular space] + H+ [extracellular space] -> Adenosine [cytosol] + H+ [cytosol]
   Genes: WP_084352231.1

5. L-arabinose transport via proton symport
   L-Arabinose [extracellular space] + H+ [extracellular space] <-> L-Arabinose [cytosol] + H+ [cytosol]
   Genes: WP_066903435.1 or WP_084352606.1

6. L asparagine reversible transport via proton symport
   L-Asparagine [extracellular space] + H+ [extracellular space] <-> L-Asparagine [cytosol] + H+ [cytosol]
   Genes: WP_066911669.1

7. L aspartate reversible transport via proton symport
   L-Aspartate [extracellular space] + H+ [extracellular space] <-> L-Aspartate [cytosol] + H+ [cytosol]
   Genes: WP_066904054.1

8. Beta Alanine transport in via proton symport
   Beta-Alanine [extracellular space] + H+ [extracellular space] -> Beta-Alanine [cytosol] + H+ [cytosol]
   Genes: WP_066902729.1

9. BMNt
   Bimane [cytosol] <-> Bimane [extracellular space]

10. Butanesulfonate transport via ABC system
   ATP [cytosol] + H2O [cytosol] + Butanesulfonate [extracellular space] -> ADP [cytosol] + H+ [cytosol] + Phosphate [cytosol] + Butanesulfonate [cytosol]

11. Calcium efflux  via ABC system, EC 3.6.3, 3.6.3.8
   ATP [cytosol] + Calcium [cytosol] + H2O [cytosol] -> ADP [cytosol] + H+ [cytosol] + Phosphate [cytosol] + Calcium [extracellular space]
   Genes: WP_084352243.1

12. Cadmium transport out via ABC system, EC 3.6.3.46
   ATP [cytosol] + Cadmium [cytosol] + H2O [cytosol] -> ADP [cytosol] + H+ [cytosol] + Phosphate [cytosol] + Cadmium [extracellular space]
   Genes: WP_084351742.1 or WP_084352398.1

13. Cadminum transport out via antiport
   Cadmium [cytosol] + H+ [extracellular space] + Potassium [extracellular space] -> H+ [cytosol] + Potassium [cytosol] + Cadmium [extracellular space]
   Genes: WP_066911334.1

14. Oligo-cellulose (6) transport via ABC system
   ATP [cytosol] + H2O [cytosol] + Cellulose (n=6 repeating units) [extracellular space] -> ADP [cytosol] + H+ [cytosol] + Phosphate [cytosol] + Cellulose (n=6 repeating units) [cytosol]

15. Citrate transport in via Ni complex
   Citrate [extracellular space] + H+ [extracellular space] + Nickel [extracellular space] -> Citrate [cytosol] + H+ [cytosol] + Nickel [cytosol]

16. Cobalt (Co+2) transport via diffusion (extracellular to cytoplasm)
   Co2+ [cytosol] <-> Co2+ [extracellular space]
   Genes: WP_066905290.1

17. Cytosine transport in via proton symport
   Cytosine [extracellular space] + H+ [extracellular space] -> Cytosine [cytosol] + H+ [cytosol]
   Genes: WP_066906565.1 or WP_066910160.1 or WP_084352231.1

18. Diacetyl transport out via proton antiport
   H+ [extracellular space] + Diacetyl [cytosol] -> H+ [cytosol] + Diacetyl [extracellular space]

19. Dodecanoate transport via proton symport
   Dodecanoate (n-C12:0) [periplasm] + H+ [periplasm] -> Dodecanoate (n-C12:0) [cytosol] + H+ [cytosol]
   Genes: WP_066909859.1

20. Dipeptide transport via ABC system  cgly
   ATP [cytosol] + H2O [cytosol] + Cys-Gly [extracellular space] -> ADP [cytosol] + Cys-Gly [cytosol] + H+ [cytosol] + Phosphate [cytosol]
   Genes: WP_066904085.1 and WP_066911946.1 and WP_084351118.1 and WP_084351324.1

21. Ethanolamine transport inout via proton symport
   Ethanolamine [extracellular space] + H+ [extracellular space] -> Ethanolamine [cytosol] + H+ [cytosol]
   Genes: WP_066906395.1

22. Ethanesulfonate transport via ABC system
   ATP [cytosol] + H2O [cytosol] + Ethanesulfonate [extracellular space] -> ADP [cytosol] + H+ [cytosol] + Phosphate [cytosol] + Ethanesulfonate [cytosol]

23. Iron (II) transport via ABC system
   ATP [cytosol] + H2O [cytosol] + Fe2+ [extracellular space] -> ADP [cytosol] + Fe2+ [cytosol] + H+ [cytosol] + Phosphate [cytosol]
   Genes: WP_066904568.1 or (WP_066907511.1 and WP_066907514.1) or (WP_066906728.1 and WP_066912735.1 and WP_084351478.1)

24. Iron (III) transport via ABC system, EC 3.6.3.30
   ATP [cytosol] + H2O [cytosol] + Fe3+ [extracellular space] -> ADP [cytosol] + Fe3+ [cytosol] + H+ [cytosol] + Phosphate [cytosol]
   Genes: WP_066907511.1 and WP_066907514.1

25. Ferric iron uptake, plasma membrane
   Fe3+ [extracellular space] -> Fe3+ [cytosol]
   Genes: WP_066903551.1 or (WP_066906179.1 and WP_066906181.1 and WP_066906183.1)

26. Folate transport via proton simport
   H+ [extracellular space] + Folate [extracellular space] <-> H+ [cytosol] + Folate [cytosol]

27. D-fructose transport via PEP:Pyr PTS
   Phosphoenolpyruvate [cytosol] + D-Fructose [extracellular space] -> D-Fructose 1-phosphate [cytosol] + Pyruvate [cytosol]
   Genes: WP_066905885.1 or (WP_066905885.1 and WP_066905887.1 and WP_066906030.1)

28. D-fructose transport in via proton symport (periplasm)
   D-Fructose [periplasm] + H+ [periplasm] -> D-Fructose [cytosol] + H+ [cytosol]
   Genes: WP_066907126.1

29. Fumarate reversible transport via symport
   Fumarate [extracellular space] + H+ [extracellular space] <-> Fumarate [cytosol] + H+ [cytosol]
   Genes: WP_066904054.1 or WP_066905560.1

30. Galactitol transport via PEP:Pyr PTS
   Phosphoenolpyruvate [cytosol] + Galactitol [extracellular space] -> Galactitol 1-phosphate [cytosol] + Pyruvate [cytosol]

31. D-glucose transport via ABC system, EC 3.6.3.17
   ATP [cytosol] + H2O [cytosol] + D-Glucose [extracellular space] -> ADP [cytosol] + D-Glucose [cytosol] + H+ [cytosol] + Phosphate [cytosol]
   Genes: WP_066902897.1 and WP_066902899.1 and WP_066902901.1

32. D-gluconate transport via proton symport, reversible
   D-Gluconate [extracellular space] + H+ [extracellular space] <-> D-Gluconate [cytosol] + H+ [cytosol]
   Genes: WP_066906132.1

33. L-glutamine transport via ABC system, EC 3.6.3.21
   ATP [cytosol] + H2O [cytosol] + L-Glutamine [extracellular space] -> ADP [cytosol] + L-Glutamine [cytosol] + H+ [cytosol] + Phosphate [cytosol]
   Genes: (WP_084350588.1 and WP_084350590.1) or (WP_066903148.1 and WP_066904026.1 and WP_066904030.1 and WP_066908529.1)

34. L-glutamate transport via ABC system, EC 3.6.3.21
   ATP [cytosol] + H2O [cytosol] + L-Glutamate [extracellular space] -> ADP [cytosol] + L-Glutamate [cytosol] + H+ [cytosol] + Phosphate [cytosol]
   Genes: WP_066904026.1 and WP_066910193.1

35. L glutamate transport via proton symport  reversible
   L-Glutamate [extracellular space] + H+ [extracellular space] <-> L-Glutamate [cytosol] + H+ [cytosol]
   Genes: WP_066904054.1

36. Glucan transport via ATP transporter
   ATP [cytosol] + H2O [cytosol] + Beta-1,3/1,4-glucan (Barley, n=6, Glc beta1->3,4 Glc) [extracellular space] -> ADP [cytosol] + H+ [cytosol] + Phosphate [cytosol] + Beta-1,3/1,4-glucan (Barley, n=6, Glc beta1->3,4 Glc) [cytosol]

37. Glucan transport via ATP transporter
   ATP [cytosol] + H2O [cytosol] + Beta-1,3/1,4-glucan (Barley, n=4, Glc beta1->3,4 Glc) [extracellular space] -> ADP [cytosol] + H+ [cytosol] + Phosphate [cytosol] + Beta-1,3/1,4-glucan (Barley, n=4, Glc beta1->3,4 Glc) [cytosol]

38. Na+/glutamate symport
   L-Glutamate [extracellular space] + Sodium [extracellular space] -> L-Glutamate [cytosol] + Sodium [cytosol]
   Genes: WP_066904054.1

39. Glycine betaine transport via proton symport, reversible
   Glycine betaine [extracellular space] + H+ [extracellular space] <-> Glycine betaine [cytosol] + H+ [cytosol]
   Genes: WP_084351688.1 or WP_084352114.1

40. Sn-Glycerol 3-phosphate transport via ABC system, EC 3.6.3.20
   ATP [cytosol] + H2O [cytosol] + Glycerol 3-phosphate [extracellular space] -> ADP [cytosol] + Glycerol 3-phosphate [cytosol] + H+ [cytosol] + Phosphate [cytosol]
   Genes: WP_066904659.1 and WP_066904661.1 and WP_066904665.1 and WP_084351058.1

41. Hexadecanoate transport via proton symport
   H+ [periplasm] + Hexadecanoate (n-C16:0) [periplasm] -> H+ [cytosol] + Hexadecanoate (n-C16:0) [cytosol]
   Genes: WP_066909828.1

42. Hexanesulfonate transport via ABC system
   ATP [cytosol] + H2O [cytosol] + Hexanesulfonate [extracellular space] -> ADP [cytosol] + H+ [cytosol] + Phosphate [cytosol] + Hexanesulfonate [cytosol]

43. Mercury transport
   Hg2+ [extracellular space] <-> Hg2+ [cytosol]

44. L histidine reversible transport via proton symport
   H+ [extracellular space] + L-Histidine [extracellular space] <-> H+ [cytosol] + L-Histidine [cytosol]
   Genes: WP_066905807.1

45. Inosine transport in via proton symport
   H+ [extracellular space] + Inosine [extracellular space] -> H+ [cytosol] + Inosine [cytosol]
   Genes: WP_084352231.1

46. Inositol transport in via proton symport
   H+ [extracellular space] + Myo-Inositol [extracellular space] <-> H+ [cytosol] + Myo-Inositol [cytosol]
   Genes: WP_066903281.1

47. Isethionate transport via ABC system
   ATP [cytosol] + H2O [cytosol] + Isethionate [extracellular space] -> ADP [cytosol] + H+ [cytosol] + Phosphate [cytosol] + Isethionate [cytosol]

48. Potassium ABC transporter, EC 3.6.3.12
   ATP [cytosol] + H2O [cytosol] + Potassium [extracellular space] -> ADP [cytosol] + H+ [cytosol] + Potassium [cytosol] + Phosphate [cytosol]
   Genes: WP_066906756.1 and WP_066906758.1 and WP_066906760.1

49. L LACt3
   L-Lactate [cytosol] + H+ [extracellular space] -> H+ [cytosol] + L-Lactate [extracellular space]
   Genes: WP_084350770.1

50. Laminoribiose transport via ABC-transporter
   ATP [cytosol] + H2O [cytosol] + Laminaribiose [extracellular space] -> ADP [cytosol] + H+ [cytosol] + Phosphate [cytosol] + Laminaribiose [cytosol]

51. L malate reversible transport via proton symport
   H+ [extracellular space] + L-Malate [extracellular space] <-> H+ [cytosol] + L-Malate [cytosol]
   Genes: WP_066904054.1 or WP_066905560.1

52. Malate transport via diffusion (periplasm to cytosol)
   H+ [periplasm] + L-Malate [periplasm] <-> H+ [cytosol] + L-Malate [cytosol]

53. Maltose transport via ABC system, EC 3.6.3.19
   ATP [cytosol] + H2O [cytosol] + Maltose [extracellular space] -> ADP [cytosol] + H+ [cytosol] + Maltose [cytosol] + Phosphate [cytosol]
   Genes: WP_066902897.1 and WP_066902899.1 and WP_066902901.1

54. MALTHPabc
   ATP [cytosol] + H2O [cytosol] + Maltoheptaose [extracellular space] -> ADP [cytosol] + H+ [cytosol] + Maltoheptaose [cytosol] + Phosphate [cytosol]
   Genes: WP_066902897.1 and WP_066902899.1 and WP_066902901.1

55. Mannotetraose transport via ABC transporter
   ATP [cytosol] + H2O [cytosol] + Mannotetraose [extracellular space] -> ADP [cytosol] + H+ [cytosol] + Phosphate [cytosol] + Mannotetraose [cytosol]

56. L-methionine transport via ABC system
   ATP [cytosol] + H2O [cytosol] + L-Methionine [extracellular space] -> ADP [cytosol] + H+ [cytosol] + L-Methionine [cytosol] + Phosphate [cytosol]
   Genes: (WP_066911050.1 and WP_066913121.1 and WP_066913123.1) or (WP_066913121.1 and WP_066913123.1 and WP_066913125.1)

57. Magnesium transport in/out via permease (no H+)
   Magnesium [extracellular space] -> Magnesium [cytosol]
   Genes: WP_066905290.1 or WP_066913265.1

58. Manganese transport via ABC system, EC 3.6.3.35
   ATP [cytosol] + H2O [cytosol] + Mn2+ [extracellular space] -> ADP [cytosol] + H+ [cytosol] + Mn2+ [cytosol] + Phosphate [cytosol]
   Genes: WP_066912066.1 and WP_066912072.1 and WP_066912075.1 and WP_066912078.1

59. Manganese transport in via proton symport
   H+ [extracellular space] + Mn2+ [extracellular space] -> H+ [cytosol] + Mn2+ [cytosol]
   Genes: WP_084352322.1

60. Sodium proton antiporter (H:NA is 2)
   Sodium [cytosol] + 2 H+ [extracellular space] -> 2 H+ [cytosol] + Sodium [extracellular space]
   Genes: WP_066909694.1 or WP_066913234.1

61. Ammonia ireversible transport (periplasm)
   H+ [periplasm] + Ammonium [periplasm] -> H+ [cytosol] + Ammonium [cytosol]
   Genes: WP_066906663.1

62. Nitrate transport in via nitrite antiport
   Nitrite [cytosol] + Nitrate [extracellular space] -> Nitrate [cytosol] + Nitrite [extracellular space]
   Genes: WP_066905127.1

63. O-antigen unit (O5) translocase
   H+ [periplasm] + Undecaprenyl diphosphate galactose-rhamnose-mannose-abequose-acetyl [cytosol] -> H+ [cytosol] + Undecaprenyl diphosphate galactose-rhamnose-mannose-abequose-acetyl [periplasm]

64. O-antigen unit (O5) translocase
   Undecaprenyl diphosphate galactose-rhamnose-mannose-abequose-acetyl [periplasm] -> Undecaprenyl diphosphate galactose-rhamnose-mannose-abequose-acetyl [extracellular space]

65. PACt2r
   H+ [extracellular space] + Phenylacetic acid [extracellular space] <-> H+ [cytosol] + Phenylacetic acid [cytosol]

66. Pdima translocase
   Phthiocerol dimycocerosate A (Mtb) [cytosol] -> Phthiocerol dimycocerosate A (Mtb) [extracellular space]

67. Phosphate transport via ABC system, EC 3.6.3.27
   ATP [cytosol] + H2O [cytosol] + Phosphate [extracellular space] -> ADP [cytosol] + H+ [cytosol] + 2 Phosphate [cytosol]
   Genes: WP_066908642.1

68. Phosphate transport in/out via three Na+ symporter
   3 Sodium [extracellular space] + Phosphate [extracellular space] -> 3 Sodium [cytosol] + Phosphate [cytosol]
   Genes: WP_066902994.1

69. D-ribose transport via ABC system, EC 3.6.3.17
   ATP [cytosol] + H2O [cytosol] + D-Ribose [extracellular space] -> ADP [cytosol] + H+ [cytosol] + Phosphate [cytosol] + D-Ribose [cytosol]
   Genes: WP_066902897.1 and WP_066902899.1 and WP_066902901.1

70. L-serine transport via ABC system (periplasm)
   ATP [cytosol] + H2O [cytosol] + L-Serine [periplasm] -> ADP [cytosol] + H+ [cytosol] + Phosphate [cytosol] + L-Serine [cytosol]
   Genes: WP_066912804.1 and WP_066912806.1 and WP_066912808.1 and WP_066912848.1 and WP_084352437.1

71. SKMt2
   H+ [extracellular space] + Shikimate [extracellular space] <-> H+ [cytosol] + Shikimate [cytosol]
   Genes: WP_066906344.1

72. Sulfate transport in via proton symport
   H+ [extracellular space] + Sulfate [extracellular space] -> H+ [cytosol] + Sulfate [cytosol]
   Genes: WP_066912262.1

73. Spermidine transport via ABC system, EC 3.6.3.31
   ATP [cytosol] + H2O [cytosol] + Spermidine [extracellular space] -> ADP [cytosol] + H+ [cytosol] + Phosphate [cytosol] + Spermidine [cytosol]

74. Spermidine transport in via proton symport
   H+ [periplasm] + Spermidine [periplasm] -> H+ [cytosol] + Spermidine [cytosol]

75. Sulfur diffusion
   Sulfur [extracellular space] <-> Sulfur [cytosol]
   Genes: none (spontaneous)

76. Sulfoacetate transport via ABC system
   ATP [cytosol] + H2O [cytosol] + Sulfoacetate [extracellular space] -> ADP [cytosol] + H+ [cytosol] + Phosphate [cytosol] + Sulfoacetate [cytosol]

77. Sulfate transport via ABC system, EC 3.6.3.25
   ATP [cytosol] + H2O [cytosol] + Sulfate [extracellular space] -> ADP [cytosol] + H+ [cytosol] + Phosphate [cytosol] + Sulfate [cytosol]
   Genes: WP_066904429.1 and WP_066904432.1 and WP_066904435.1 and WP_084350926.1

78. Taurine transport via ABC system, EC 3.6.3.36
   ATP [cytosol] + H2O [cytosol] + Taurine [extracellular space] -> ADP [cytosol] + H+ [cytosol] + Phosphate [cytosol] + Taurine [cytosol]
   Genes: WP_066912513.1 and WP_066912516.1 and WP_084352402.1

79. Thiamine transport via ABC system
   ATP [cytosol] + H2O [cytosol] + Thiamin [extracellular space] -> ADP [cytosol] + H+ [cytosol] + Phosphate [cytosol] + Thiamin [cytosol]

80. L threonine reversible transport via proton symport
   H+ [extracellular space] + L-Threonine [extracellular space] <-> H+ [cytosol] + L-Threonine [cytosol]
   Genes: WP_084351996.1

81. Trehalose  transport via ABC system
   ATP [cytosol] + H2O [cytosol] + Trehalose [extracellular space] -> ADP [cytosol] + H+ [cytosol] + Phosphate [cytosol] + Trehalose [cytosol]
   Genes: WP_066902897.1 and WP_066902899.1 and WP_066902901.1

82. Thiosulfate transport via ABC system, EC 3.6.3.25
   ATP [cytosol] + H2O [cytosol] + Thiosulfate [extracellular space] -> ADP [cytosol] + H+ [cytosol] + Phosphate [cytosol] + Thiosulfate [cytosol]
   Genes: WP_066904429.1 and WP_066904432.1 and WP_066904435.1 and WP_084350926.1

83. Tetradecanoate transport via proton symport
   H+ [periplasm] + Tetradecanoate (n-C14:0) [periplasm] -> H+ [cytosol] + Tetradecanoate (n-C14:0) [cytosol]
   Genes: WP_066909859.1

84. Uracil transport in via proton symport
   H+ [extracellular space] + Uracil [extracellular space] -> H+ [cytosol] + Uracil [cytosol]
   Genes: WP_066903423.1 or WP_084350634.1

85. Xanthine transport in via proton symport
   H+ [extracellular space] + Xanthine [extracellular space] -> H+ [cytosol] + Xanthine [cytosol]
   Genes: WP_066906201.1 or WP_084350646.1

86. Xylotriose ABC transport
   ATP [cytosol] + H2O [cytosol] + Xylotriose [extracellular space] -> ADP [cytosol] + H+ [cytosol] + Phosphate [cytosol] + Xylotriose [cytosol]

87. D-xylose transport via ABC system
   ATP [cytosol] + H2O [cytosol] + D-Xylose [extracellular space] -> ADP [cytosol] + H+ [cytosol] + Phosphate [cytosol] + D-Xylose [cytosol]
   Genes: WP_066902897.1 and WP_066902899.1 and WP_066902901.1

88. Xylobiose ABC transport
   ATP [cytosol] + H2O [cytosol] + Xylobiose [extracellular space] -> ADP [cytosol] + H+ [cytosol] + Phosphate [cytosol] + Xylobiose [cytosol]

89. D-xylose transport in via proton symport
   H+ [extracellular space] + D-Xylose [extracellular space] -> H+ [cytosol] + D-Xylose [cytosol]
   Genes: WP_084351739.1 or WP_084352606.1

90. Butanediol transport inout via proton symport
   H+ [extracellular space] + R R 2 3 Butanediol [extracellular space] -> H+ [cytosol] + R R 2 3 Butanediol [cytosol]

91. R R  butanediol transport
   R R 2 3 Butanediol [cytosol] <-> R R 2 3 Butanediol [extracellular space]

92. Citrate transport in via Zn complex
   Citrate [extracellular space] + H+ [extracellular space] + Zinc [extracellular space] -> Citrate [cytosol] + H+ [cytosol] + Zinc [cytosol]

93. Zinc transport out via antiport
   Zinc [cytosol] + H+ [extracellular space] + Potassium [extracellular space] -> H+ [cytosol] + Potassium [cytosol] + Zinc [extracellular space]
   Genes: WP_066911334.1

94. Copper transport via ABC system, EC 3.6.3.4
   ATP [cytosol] + H2O [cytosol] + Cu2+ [extracellular space] -> ADP [cytosol] + Cu2+ [cytosol] + H+ [cytosol] + Phosphate [cytosol]
   Genes: WP_066907249.1

95. Copper export via ATPase, EC 3.6.3.4
   ATP [cytosol] + Cu2+ [cytosol] + H2O [cytosol] -> ADP [cytosol] + H+ [cytosol] + Phosphate [cytosol] + Cu2+ [extracellular space]
   Genes: WP_066903051.1 or WP_066907249.1 or WP_084350731.1 or WP_084351742.1